Pathway: Bacterial secretion system - Trabulsiella odontotermitis
KEGG pathway toe03070
Organism: Trabulsiella odontotermitis (Prokaryotes > Bacteria > Enterobacteria > Trabulsiella)
Projected from a reference pathway through KEGG orthologs, so not all of it need apply to this organism.
Class: Environmental Information Processing > Membrane transport

Gram-negative bacteria secrete a wide range of proteins whose functions include biogenesis of organelles, such as pilli and flagella, nutrient acquisition, virulence, and efflux of drugs and other toxins. Six distinct secretion systems have been shown to mediate protein export through the inner and outer membranes of Gram-negative bacteria. These pathways are highly conserved throughout the Gram-negative bacterial species. In Gram-positive bacteria, secreted proteins are commonly translocated across the single membrane by the Sec pathway or the two-arginine (Tat) pathway.

## Genes
  secA (QMG90_17715): preprotein translocase subunit SecA [K03070; EC 7.4.2.8]
  secB (QMG90_00480): protein-export chaperone SecB [K03071]
  secD (QMG90_16570): preprotein translocase subunit SecD [K03072]
  secE (QMG90_20800): preprotein translocase subunit SecE [K03073]
  secF (QMG90_16565): preprotein translocase subunit SecF [K03074]
  secG (QMG90_02425): preprotein translocase subunit SecG [K03075]
  secY (QMG90_01730): preprotein translocase subunit SecY [K03076]
  ffh (QMG90_06195): signal recognition particle protein [K03106; EC 3.6.5.4]
  ftsY (QMG90_01030): signal recognition particle-docking protein FtsY [K03110]
  tatA (QMG90_20930): sec-independent protein translocase protein TatA [K03116]
  tatB (QMG90_20925): sec-independent protein translocase protein TatB [K03117]
  tatC (QMG90_20920): sec-independent protein translocase protein TatC [K03118]
  QMG90_22175: hypothetical protein [K03199; EC 7.4.2.8]
  yajC (QMG90_16575): preprotein translocase subunit YajC [K03210]
  yidC (QMG90_22055): membrane protein insertase YidC [K03217]
  tatE (QMG90_15155): sec-independent protein translocase protein TatE [K03425]
  tssM (QMG90_03510): type VI secretion system protein ImpL [K11891]
  icmH (QMG90_03490): type VI secretion system protein ImpK [K11892]
  tssI (QMG90_01070): type VI secretion system secreted protein VgrG [K11904]
  tssI (QMG90_03430): type VI secretion system secreted protein VgrG [K11904]
  tssI (QMG90_21010): type VI secretion system secreted protein VgrG [K11904]
  tssJ (QMG90_03480): type VI secretion system protein VasD [K11906]
  tssH (QMG90_03495): type VI secretion system protein VasG [K11907]
  tolC (QMG90_03210): outer membrane channel protein TolC [K12340]
  secM (QMG90_17720): secretion monitor [K13301]
